IMP biosynthesis via salvage pathway in Rhodotorula diobovata

Class: Purine metabolism. Proteins placed by automatic annotation (unreviewed entries).

Other members. Genes: DMC30DRAFT_228890 (A0A5C5FXI8)
